Organism: Aureliella helgolandensis. Proteins placed by automatic annotation (unreviewed entries).

Sub-pathway: IMP from hypoxanthine
Step 1 of 1: hypoxanthine phosphoribosyltransferase (EC 2.4.2.8). Genes: hpt (Q31a_30300, A0A518G801)
  IMP + diphosphate = hypoxanthine + 5-phospho-alpha-D-ribose 1-diphosphate [RHEA:17973]
  GMP + diphosphate = guanine + 5-phospho-alpha-D-ribose 1-diphosphate [RHEA:25424]

Pathway: IMP biosynthesis via salvage pathway (purine metabolism) in Aureliella helgolandensis.
